One subsystem of AGORA2 Clostridium bolteae WAL 14578, a genome-scale metabolic model of Clostridium bolteae WAL 14578, version 2.01: 5 reactions and 4 genes.

reaction | equation | compartment | EC | gene rule | PMID
a-galactosidase (stachyose) | H2O + Stachyose <-> D-Galactose + Raffinose | cytosol | 3.2.1.22 | HMPREF9472_RS07155 or HMPREF9472_RS29535 | -
Raffinose galactohydrolase | H2O + Raffinose -> D-Galactose + Sucrose | cytosol | 3.2.1.22 | HMPREF9472_RS29535 or HMPREF9472_RS07155 | -
sucrose hydrolyzing enzyme | H2O + Sucrose -> D-Fructose + D-glucose | cytosol | 3.2.1.26 | HMPREF9472_RS04685 | -
raffinose hydrolyzing enzyme | H2O + Raffinose -> D-Fructose + Melibiose | cytosol | 3.2.1.26 | HMPREF9472_RS11950 | -
a-galactosidase (melibiose) | H2O + Melibiose -> D-Galactose + D-glucose | cytosol | 3.2.1.22 | HMPREF9472_RS07155 or HMPREF9472_RS29535 | -

Genes: HMPREF9472_RS07155, HMPREF9472_RS29535, HMPREF9472_RS11950, HMPREF9472_RS04685

Subsystem: Plant polysaccharide degradation